# Two-component system - Mycoplasma struthionis
KEGG pathway mstr02020
Organism: Mycoplasma struthionis (Prokaryotes > Bacteria > Mycoplasmatota > Mycoplasma)
Genes are placed on KEGG's reference pathway by orthology. The organism may not use every step.
Only part of this genome's gene assignments is listed here.
Class: Environmental Information Processing > Signal transduction

Genes
* dnaA (EGN60_01485): chromosomal replication initiator protein [K02313]
